Isopentenyl diphosphate biosynthesis via mevalonate pathway in Dromaius novaehollandiae

Class: Isoprenoid biosynthesis. Proteins placed by automatic annotation (unreviewed entries).

Sub-pathway: isopentenyl diphosphate from (R)-mevalonate
Step 1 of 3: mevalonate kinase (EC 2.7.1.36). Genes: MVK (A0A8C4JGM1)
  (R)-mevalonate + ATP = (R)-5-phosphomevalonate + ADP + H(+) [RHEA:17065]
Step 2 of 3: phosphomevalonate kinase (EC 2.7.4.2). Genes: PMVK (A0A8C4KRN7)
  (R)-5-phosphomevalonate + ATP = (R)-5-diphosphomevalonate + ADP [RHEA:16341]
